Benzoate degradation - Flavobacterium fluviale
KEGG pathway ffl00362
Organism: Flavobacterium fluviale (Prokaryotes > Bacteria > Bacteroidota > Flavobacterium)
The steps and any description are KEGG's general ones. This genome's genes are matched to them by orthology.
Class: Metabolism > Xenobiotics biodegradation and metabolism

Reactions:
Cyclohexane-1-carboxylate => trans-4-Hydroxycyclohexanecarboxylate. Cyclohexane-1-carboxylate + 2 Reduced ferredoxin + Oxygen + 2 H+ <=> trans-4-Hydroxycyclohexanecarboxylate + 2 Oxidized ferredoxin + H2O (R13327, EC 1.14.15.40). Catalysed by ferredoxin, 2Fe-2S: HYN86_06045.
3-Oxoadipyl-CoA => Succinyl-CoA + Acetyl-CoA. Succinyl-CoA + Acetyl-CoA <=> CoA + 3-Oxoadipyl-CoA (R00829, EC 2.3.1.16). Catalysed by acetyl-CoA acyltransferase: HYN86_19535.
3-Hydroxypimeloyl-CoA => 3-Oxopimeloyl-CoA. 3-Hydroxypimeloyl-CoA + NAD+ <=> 3-Oxopimeloyl-CoA + NADH + H+ (R05305, EC 1.1.1.35). Catalysed by 3-hydroxyacyl-CoA dehydrogenase: HYN86_19525.
3-Oxopimeloyl-CoA => Glutaryl-CoA. 3-Oxopimeloyl-CoA + CoA <=> Glutaryl-CoA + Acetyl-CoA (R05586, EC 2.3.1.16). Catalysed by acetyl-CoA acyltransferase: HYN86_19535.
Glutaryl-CoA => Crotonoyl-CoA. Glutaryl-CoA + Electron-transferring flavoprotein <=> Crotonoyl-CoA + Reduced electron-transferring flavoprotein + CO2 (R02488, EC 1.3.8.6). Catalysed by glutaryl-CoA dehydrogenase: HYN86_05855.
(S)-3-Hydroxybutanoyl-CoA => Acetoacetyl-CoA. (S)-3-Hydroxybutanoyl-CoA + NADP+ <=> Acetoacetyl-CoA + NADPH + H+ (R01976, EC 1.1.1.157). Catalysed by 3-hydroxybutyryl-CoA dehydrogenase: HYN86_12770.
Acetoacetyl-CoA => Acetyl-CoA. 2 Acetyl-CoA <=> CoA + Acetoacetyl-CoA (R00238, EC 2.3.1.16, 2.3.1.9). Catalysed by acetyl-CoA C-acetyltransferase: HYN86_13350, HYN86_18905; acetyl-CoA acyltransferase: HYN86_19535.
